MapMan bin: Protein homeostasis > protein quality control > ER Quality Control (ERQC) machinery > calnexin/calreticulin chaperone system
Species: Lotus japonicus
Database: MapMan bin assignment (MapMan store resource 543)
Identifier: 19.1.1.1
Parent bin: Protein homeostasis > protein quality control > ER Quality Control (ERQC) machinery
Child terms with annotated genes: Protein homeostasis > protein quality control > ER Quality Control (ERQC) machinery > calnexin/calreticulin chaperone system > CNX-CRT cycle (4); Protein homeostasis > protein quality control > ER Quality Control (ERQC) machinery > calnexin/calreticulin chaperone system > UDP-glucose glycoprotein glucosyltransferase (UGGT) (1); Protein homeostasis > protein quality control > ER Quality Control (ERQC) machinery > calnexin/calreticulin chaperone system > alpha-1,2 mannosidase (MNS) (1); Protein homeostasis > protein quality control > ER Quality Control (ERQC) machinery > calnexin/calreticulin chaperone system > alpha-1,2 exomannosidase (MNL) (2)

Protein homeostasis > protein quality control > ER Quality Control (ERQC) machinery > calnexin/calreticulin chaperone system > CNX-CRT cycle (4):
lotjagi1g1v0331500, lotjagi1g1v0487200, lotjagi3g1v0500600, lotjagi4g1v0416900

Protein homeostasis > protein quality control > ER Quality Control (ERQC) machinery > calnexin/calreticulin chaperone system > UDP-glucose glycoprotein glucosyltransferase (UGGT) (1):
- lotjagi6g1v0360500

Protein homeostasis > protein quality control > ER Quality Control (ERQC) machinery > calnexin/calreticulin chaperone system > alpha-1,2 mannosidase (MNS) (1):
lotjagi6g1v0308800

Protein homeostasis > protein quality control > ER Quality Control (ERQC) machinery > calnexin/calreticulin chaperone system > alpha-1,2 exomannosidase (MNL) (2):
lotjagi4g1v0237900, lotjagi5g1v0192500
